A KEGG organism pathway
Organism: Lysobacter auxotrophicus (Prokaryotes > Bacteria > other Gammaproteobacteria > Lysobacter)
Genes are placed on KEGG's reference pathway by orthology. The organism may not use every step.

Genes:
- LA521A_23870: M15 family metallopeptidase [K08641; EC 3.4.13.22]
- LA521A_07470: D-alanine--D-alanine ligase [K01921; EC 6.3.2.4]
- alr (LA521A_15330): alanine racemase [K01775; EC 5.1.1.1]
- murF (LA521A_07420): UDP-N-acetylmuramoyl-tripeptide--D-alanyl-D-alanine ligase [K01929; EC 6.3.2.10]
- mraY (LA521A_07430): phospho-N-acetylmuramoyl-pentapeptide-transferase [K01000; EC 2.7.8.13]
- murG (LA521A_07450): undecaprenyldiphospho-muramoylpentapeptide beta-N-acetylglucosaminyltransferase [K02563; EC 2.4.1.227]
- LA521A_25500: D-alanyl-D-alanine carboxypeptidase family protein [K07260; EC 3.4.17.14]

This pathway is Vancomycin resistance - Lysobacter auxotrophicus.
KEGG pathway laux01502
Class: Human Diseases > Drug resistance: antimicrobial
